L-serine biosynthesis in Parapontixanthobacter aurantiacus

Class: Amino-acid biosynthesis. Proteins placed by automatic annotation (unreviewed entries).

Sub-pathway: L-serine from 3-phospho-D-glycerate
Step 1 of 3: phosphoglycerate dehydrogenase (EC 1.1.1.95); 2-oxoglutarate reductase (EC 1.1.1.399). Genes: GRI38_01640 (A0A844ZCK6)
  (2R)-3-phosphoglycerate + NAD(+) = 3-phosphooxypyruvate + NADH + H(+) [RHEA:12641]
  (R)-2-hydroxyglutarate + NAD(+) = 2-oxoglutarate + NADH + H(+) [RHEA:49612]
Step 2 of 3: phosphoserine transaminase (EC 2.6.1.52). Genes: GRI38_01635 (A0A844ZC37)
  O-phospho-L-serine + 2-oxoglutarate = 3-phosphooxypyruvate + L-glutamate [RHEA:14329]
Step 3 of 3: phosphoserine phosphatase (EC 3.1.3.3). Genes: serB (GRI38_04020, A0A844ZHI3)
  O-phospho-D-serine + H2O = D-serine + phosphate [RHEA:24873]
  O-phospho-L-serine + H2O = L-serine + phosphate [RHEA:21208]
